Organism: Caenorhabditis elegans

Inferred computationally, by protein orthology, from the curated human pathway; names of forms and residue numbers follow that pathway's proteins.

Steps:

Step 1: HINT1, HDAC1, and SIN3A bind CTNNB1 at the CCND1 promoter
Inputs: TCF/LEF:CTNNB1:CCND1 gene + sin-3 + HINT1 dimer + HDAC1 (hda-3)
Outputs: HINT1:HDAC1:SIN3A:TCF/LEF:CTNNB1:CCND1 gene
Location: nucleoplasm
Where:
  TCF/LEF:CTNNB1:CCND1 gene = complex of TCF/LEF:CTNNB1, Ghost homologue of CCND1 gene
  TCF/LEF:CTNNB1 = complex of hmp-2, pop-1
  HINT1 dimer = complex of 2 hint-1
  HINT1:HDAC1:SIN3A:TCF/LEF:CTNNB1:CCND1 gene = complex of TCF/LEF:CTNNB1:CCND1 gene, sin-3, HINT1 dimer, HDAC1 (hda-3)
References, PMID: 22647378

Genes (5): hda-3, hint-1, hmp-2, pop-1, sin-3

Pathway: Regulation of MITF-M-dependent genes involved in cell cycle and proliferation
Reactome R-CEL-9825892

Part of: MITF-M-dependent gene expression

References, PMID: 15716956, 21258399, 17371876, 25670789, 15623583, 31123060, 16455654, 17182868, 18786412, 20726948